One subsystem of AGORA2 Propionibacterium acidifaciens F0233, a genome-scale metabolic model of Propionibacterium acidifaciens F0233, version 2.01: 141 reactions and 96 genes.
Reactions are grouped by the subsystem they have in other AGORA2 strains.

1. Demand for ATP, Cytosolic
   ATP + H2O -> ADP + H+ + phosphate  (cytoplasm)
   MetaNetX MNXR892

2. DNA replication
   -> DNA replication  (cytoplasm)
   Genes: HMPREF0682_RS13060 and HMPREF0682_RS01545 and unknown gene and HMPREF0682_RS12240 and HMPREF0682_RS05215 and HMPREF0682_RS00110 and HMPREF0682_RS04355 and HMPREF0682_RS04370 and unknown gene and HMPREF0682_RS12880 and HMPREF0682_RS02705 and HMPREF0682_RS03445 and unknown gene and HMPREF0682_RS04260 and HMPREF0682_RS03235 and HMPREF0682_RS13065 and HMPREF0682_RS04255 and HMPREF0682_RS12140 and HMPREF0682_RS12065 and unknown genes

3. Protein biosynthesis
   -> Protein biosynthesis  (cytoplasm)
   Genes: HMPREF0682_RS11135 and HMPREF0682_RS00410 and HMPREF0682_RS08580 and HMPREF0682_RS11145 and HMPREF0682_RS11120 and HMPREF0682_RS07090 and HMPREF0682_RS00420 and HMPREF0682_RS09980 and HMPREF0682_RS00425 and HMPREF0682_RS11165 and unknown gene and HMPREF0682_RS11170 and HMPREF0682_RS01990 and HMPREF0682_RS11205 and HMPREF0682_RS04940 and unknown gene and HMPREF0682_RS00105 and HMPREF0682_RS09915 and HMPREF0682_RS00405 and HMPREF0682_RS00115 and HMPREF0682_RS11210 and HMPREF0682_RS11365 and HMPREF0682_RS05960 and HMPREF0682_RS09965 and HMPREF0682_RS11195 and unknown gene and HMPREF0682_RS09020 and HMPREF0682_RS11185 and unknown gene and HMPREF0682_RS11180 and HMPREF0682_RS03620 and HMPREF0682_RS00260 and HMPREF0682_RS09770 and HMPREF0682_RS12515 and HMPREF0682_RS04160 and HMPREF0682_RS11140 and HMPREF0682_RS00845 and HMPREF0682_RS14335 and HMPREF0682_RS00255 and HMPREF0682_RS03020 and HMPREF0682_RS04945 and HMPREF0682_RS11150 and HMPREF0682_RS11325 and HMPREF0682_RS01995 and unknown gene and HMPREF0682_RS08770 and HMPREF0682_RS11175 and HMPREF0682_RS11200 and HMPREF0682_RS05840 and HMPREF0682_RS11160 and HMPREF0682_RS11155 and HMPREF0682_RS11190 and HMPREF0682_RS11215 and HMPREF0682_RS02675 and HMPREF0682_RS00100 and HMPREF0682_RS08395 and HMPREF0682_RS11335 and unknown gene and HMPREF0682_RS11115 and HMPREF0682_RS10830 and HMPREF0682_RS08765 and HMPREF0682_RS08785 and HMPREF0682_RS14735 and HMPREF0682_RS08420 and HMPREF0682_RS00715 and unknown gene and HMPREF0682_RS05865 and HMPREF0682_RS11125 and HMPREF0682_RS08775 and HMPREF0682_RS08760 and HMPREF0682_RS05955 and HMPREF0682_RS11330 and HMPREF0682_RS11130 and HMPREF0682_RS08445 and HMPREF0682_RS09290 and HMPREF0682_RS08380 and HMPREF0682_RS12640

4. RNA transcription
   -> RNA transcription  (cytoplasm)
   Genes: (HMPREF0682_RS13325 or HMPREF0682_RS02980) and unknown gene and HMPREF0682_RS10245 and HMPREF0682_RS12070 and unknown gene and HMPREF0682_RS12540 and HMPREF0682_RS09860 and HMPREF0682_RS07120 and HMPREF0682_RS12545 and unknown genes and HMPREF0682_RS08780 and HMPREF0682_RS11370

Boundary reactions, cytoplasm, leaves the system: 4-Hydroxy-benzyl alcohol; 5-deoxyribose.

Boundary reactions, cytoplasm, both ways: 4,5-dihydroxy-2,3-pentanedione; Produced biomass; Peptidoglycan polymer (n-1 subunits).

Boundary reactions, extracellular, both ways: 1,2-Diacyl-sn-glycerol (dioctadecanoyl, n-C18:0); meso-2,6-Diaminoheptanedioate; 4-Aminobutanoate; 4-hydroxybenzoate; L-cysteate(1-); Acetate; N-acetyl-D-glucosamine; Adenosylcobalamin; 2-Oxoglutarate; D-alanine; L-alanyl-L-aspartate; L-alanyl-L-glutamine; L-alanyl-L-glutamate; L-alanylglycine; L-alanyl-L-histidine; L-alanyl-L-leucine; L-alanyl-L-threonine; Allantoin; Arbutin; L-arginine; L-asparagine; L-aspartate; Biotin; Butyrate; butanesulfonate; benzoate; Benzamide; calcium(2+); Cob(I)alamin; Cob(II)alamin; Cadmium; L-cysteinylglycine; Choline; Chloride; Carbon dioxide; Co2+; cytosine; Cu2+; 2-deoxy-D-ribose; ethanesulfonate; Fe2+; Fe3+; Folate; Formate; D-Fructose; D-Galactarate; galactitol; D-Glucosamine; D-glucose; D-gluconate; D-glucarate(2-); L-glutamine; L-glutamate; Glycine; Glycyl-L-asparagine; Glycyl-L-aspartate; glycine betaine; Glycerol; Glycerol 3-phosphate; Gly-Cys; Glycyl-L-glutamine; Glycyl-L-glutamate; Glycylleucine; Glycyl-L-methionine; Glycylphenylalanine; Glycylproline; Glycyl-L-tyrosine; proton; Water; hexanesulfonate; Hg2+; L-histidine; Hypoxanthine; L-isoleucine; myo-inositol; Isethionic acid; potassium; L-lactate; L-leucine; L-lysine; L-malate; Maltose; Maltohexaose; maltotriose; D-Mannose; D-Methionine; L-methionine; L-methionyl-L-alanine; L-methionine-R-sulfoxide; L-Methionine Sulfoxide; magnesium; Mn2+; D-Mannitol; 3-(n-Morpholino)Propanesulfonic Acid; Menaquinone 7; methanesulfonate; Nitrous oxide; Sodium; Ammonium; Nitric oxide; Nitrite; Nitrate; O2; Ornithine; Lead; L-phenylalanine; Protoheme; hydrogenphosphate; (R)-Pantothenate; Propionate; Diphosphate; L-proline; D-ribose; Salicin; D-glucitol; D-serine; L-serine; Siroheme; sulfate; Spermidine; Succinate; Sucrose; sulfoacetate; Taurine; Thiamin; Trehalose; L-tryptophan; L-tyrosine; uracil; L-valine; Xanthine; Zinc.

Subsystem: Exchange/demand reaction